DUMP biosynthesis in Aurantiacibacter xanthus

Class: Pyrimidine metabolism. Proteins placed by automatic annotation (unreviewed entries).

Sub-pathway: dUMP from dCTP (dUTP route)
Step 1 of 2: dCTP deaminase (EC 3.5.4.13). Genes: dcd (D2V17_14040, A0A3A1P6G9)
  dCTP + H2O + H(+) = dUTP + NH4(+) [RHEA:22680]
Step 2 of 2: dUTP diphosphatase (EC 3.6.1.23). Genes: dut (D2V17_09910, A0A3A1P5P1)
  dUTP + H2O = dUMP + diphosphate + H(+) [RHEA:10248]
